Organism: Gigaspora rosea. Proteins placed by automatic annotation (unreviewed entries).

Sub-pathway: S-adenosylmethioninamine from S-adenosyl-L-methionine
Step 1 of 1: adenosylmethionine decarboxylase (EC 4.1.1.50). Genes: C2G38_1978523 (A0A397ULZ4)
  S-adenosyl-L-methionine + H(+) = S-adenosyl 3-(methylsulfanyl)propylamine + CO2 [RHEA:15981]

Pathway: S-adenosylmethioninamine biosynthesis (amine and polyamine biosynthesis) in Gigaspora rosea.
